Regulon: Peaxi162Scf00227g00108 targets
Species: Petunia axillaris
Database: PlantRegMap
Method: promoter scan with the factor's binding motif, no further support

Genes with the motif in their promoter (320):
Peaxi162Scf00002g00111, Peaxi162Scf00002g01318, Peaxi162Scf00002g01321, Peaxi162Scf00002g01413, Peaxi162Scf00003g00429, Peaxi162Scf00003g02037, Peaxi162Scf00003g03428, Peaxi162Scf00004g03717, Peaxi162Scf00005g04511, Peaxi162Scf00007g00315, Peaxi162Scf00008g00012, Peaxi162Scf00009g00632, Peaxi162Scf00009g03412, Peaxi162Scf00013g00511, Peaxi162Scf00013g01119, Peaxi162Scf00013g03444, Peaxi162Scf00015g00003, Peaxi162Scf00015g00444, Peaxi162Scf00015g00534, Peaxi162Scf00015g00937, Peaxi162Scf00016g00025, Peaxi162Scf00016g01532, Peaxi162Scf00016g03350, Peaxi162Scf00019g00011, Peaxi162Scf00020g00728,
Peaxi162Scf00020g02024, Peaxi162Scf00021g00088, Peaxi162Scf00021g01518, Peaxi162Scf00023g00925, Peaxi162Scf00024g00038, Peaxi162Scf00024g02015, Peaxi162Scf00027g00202, Peaxi162Scf00028g00124, Peaxi162Scf00029g00171, Peaxi162Scf00030g00224, Peaxi162Scf00030t00072, Peaxi162Scf00034g00193, Peaxi162Scf00035g01819, Peaxi162Scf00038g01529, Peaxi162Scf00038g01937, Peaxi162Scf00038g02114, Peaxi162Scf00038g02542, Peaxi162Scf00041g00434, Peaxi162Scf00041g01015, Peaxi162Scf00047g00116, Peaxi162Scf00047g00128, Peaxi162Scf00047g00166, Peaxi162Scf00047g00731, Peaxi162Scf00047g01123, Peaxi162Scf00047g01540,
Peaxi162Scf00048g01819, Peaxi162Scf00053g02612, Peaxi162Scf00055t00132, Peaxi162Scf00062g00201, Peaxi162Scf00062g01611, Peaxi162Scf00062g01613, Peaxi162Scf00065g00077, Peaxi162Scf00066g00097, Peaxi162Scf00066g00114, Peaxi162Scf00066g00212, Peaxi162Scf00066g02122, Peaxi162Scf00066g02124, Peaxi162Scf00067g00163, Peaxi162Scf00067g00620, Peaxi162Scf00069g02023, Peaxi162Scf00071g00729, Peaxi162Scf00072g00054, Peaxi162Scf00073g00129, Peaxi162Scf00075g01236, Peaxi162Scf00078g00243, Peaxi162Scf00081g00125, Peaxi162Scf00084g00092, Peaxi162Scf00084g00921, Peaxi162Scf00089g00142, Peaxi162Scf00089g01021,
Peaxi162Scf00092g01022, Peaxi162Scf00095g00117, Peaxi162Scf00096g00157, Peaxi162Scf00097g00028, Peaxi162Scf00097g00171, Peaxi162Scf00098g00612, Peaxi162Scf00100g00025, Peaxi162Scf00100t00031, Peaxi162Scf00102g01063, Peaxi162Scf00102g01349, Peaxi162Scf00103g00097, Peaxi162Scf00103g01116, Peaxi162Scf00107g01314, Peaxi162Scf00108g00173, Peaxi162Scf00111g00222, Peaxi162Scf00111g01476, Peaxi162Scf00112g00187, Peaxi162Scf00116g00145, Peaxi162Scf00117g01315, Peaxi162Scf00119g01017, Peaxi162Scf00120g00212, Peaxi162Scf00126g01316, Peaxi162Scf00128g00826, Peaxi162Scf00128g00930, Peaxi162Scf00128t00111,
Peaxi162Scf00129g00022, Peaxi162Scf00132g00018, Peaxi162Scf00134g00172, Peaxi162Scf00134g00214, Peaxi162Scf00136g00166, Peaxi162Scf00141g01026, Peaxi162Scf00149g00022, Peaxi162Scf00150g00917, Peaxi162Scf00152g00158, Peaxi162Scf00152g01342, Peaxi162Scf00152g10132, Peaxi162Scf00155g01015, Peaxi162Scf00163g00105, Peaxi162Scf00163t00072, Peaxi162Scf00165g01848, Peaxi162Scf00167g00218, Peaxi162Scf00171g01121, Peaxi162Scf00174g00813, Peaxi162Scf00174g01015, Peaxi162Scf00177g00072, Peaxi162Scf00180g00116, Peaxi162Scf00183g00814, Peaxi162Scf00184g00001, Peaxi162Scf00184g00072, Peaxi162Scf00194g00319,
Peaxi162Scf00194g00321, Peaxi162Scf00195g00518, Peaxi162Scf00196g00053, Peaxi162Scf00200g00039, Peaxi162Scf00202g00068, Peaxi162Scf00202g00187, Peaxi162Scf00205g00820, Peaxi162Scf00207g00328, Peaxi162Scf00207g01241, Peaxi162Scf00207g01313, Peaxi162Scf00209g00012, Peaxi162Scf00215g00053, Peaxi162Scf00218g00166, Peaxi162Scf00222g00064, Peaxi162Scf00223g01422, Peaxi162Scf00224g00073, Peaxi162Scf00228g00736, Peaxi162Scf00232g00023, Peaxi162Scf00238g00032, Peaxi162Scf00241g00919, Peaxi162Scf00241g10022, Peaxi162Scf00242g01317, Peaxi162Scf00245g00322, Peaxi162Scf00245g01214, Peaxi162Scf00256g00031,
Peaxi162Scf00261g00109, Peaxi162Scf00264g00511, Peaxi162Scf00265g00022, Peaxi162Scf00272g00023, Peaxi162Scf00274g00846, Peaxi162Scf00274g00859, Peaxi162Scf00280g00008, Peaxi162Scf00282g00062, Peaxi162Scf00284g00035, Peaxi162Scf00284g00818, Peaxi162Scf00286g00223, Peaxi162Scf00290g00123, Peaxi162Scf00291g00015, Peaxi162Scf00299g00043, Peaxi162Scf00299g10016, Peaxi162Scf00300g00083, Peaxi162Scf00309g00324, Peaxi162Scf00317g00022, Peaxi162Scf00317g00024, Peaxi162Scf00328g00117, Peaxi162Scf00329g00031, Peaxi162Scf00332g00524, Peaxi162Scf00332g00749, Peaxi162Scf00337g00314, Peaxi162Scf00342g00001,
Peaxi162Scf00344g01012, Peaxi162Scf00348g00051, Peaxi162Scf00348g00126, Peaxi162Scf00351g00412, Peaxi162Scf00357g00724, Peaxi162Scf00365g00022, Peaxi162Scf00366g00073, Peaxi162Scf00366g00534, Peaxi162Scf00371g00107, Peaxi162Scf00379g00092, Peaxi162Scf00382g00122, Peaxi162Scf00384g00512, Peaxi162Scf00389g00420, Peaxi162Scf00391g00321, Peaxi162Scf00402g00019, Peaxi162Scf00403g00031, Peaxi162Scf00406g00094, Peaxi162Scf00407t00051, Peaxi162Scf00413g00053, Peaxi162Scf00420g00513, Peaxi162Scf00421g00828, Peaxi162Scf00423g00057, Peaxi162Scf00423g00318, Peaxi162Scf00424g00034, Peaxi162Scf00424g00069,
Peaxi162Scf00428g00114, Peaxi162Scf00434g00042, Peaxi162Scf00436g00718, Peaxi162Scf00436g00825, Peaxi162Scf00437g00320, Peaxi162Scf00438g00510, Peaxi162Scf00440g00111, Peaxi162Scf00441g00015, Peaxi162Scf00446g00213, Peaxi162Scf00449g00313, Peaxi162Scf00452g00614, Peaxi162Scf00455g00122, Peaxi162Scf00455g00911, Peaxi162Scf00459t00001, Peaxi162Scf00460g00022, Peaxi162Scf00461g00073, Peaxi162Scf00462g00711, Peaxi162Scf00471g00710, Peaxi162Scf00475g00004, Peaxi162Scf00485g00211, Peaxi162Scf00503g00419, Peaxi162Scf00516g00221, Peaxi162Scf00517g00314, Peaxi162Scf00527g00037, Peaxi162Scf00535g00526,
Peaxi162Scf00546g00419, Peaxi162Scf00550g00550, Peaxi162Scf00553g01113, Peaxi162Scf00560g00513, Peaxi162Scf00562g00069, Peaxi162Scf00562g00614, Peaxi162Scf00566g00061, Peaxi162Scf00577g00006, Peaxi162Scf00603g00014, Peaxi162Scf00611g00020, Peaxi162Scf00616g00001, Peaxi162Scf00616g00418, Peaxi162Scf00637g00001, Peaxi162Scf00640g00018, Peaxi162Scf00643g00325, Peaxi162Scf00647g00218, Peaxi162Scf00655g00122, Peaxi162Scf00656g00006, Peaxi162Scf00657g00058, Peaxi162Scf00665g00340, Peaxi162Scf00667g00045, Peaxi162Scf00673g00001, Peaxi162Scf00673g00319, Peaxi162Scf00673g00434, Peaxi162Scf00699g00004,
Peaxi162Scf00711g00011, Peaxi162Scf00714g00121, Peaxi162Scf00721g00044, Peaxi162Scf00721g10011, Peaxi162Scf00732g00134, Peaxi162Scf00739g00322, Peaxi162Scf00739g00425, Peaxi162Scf00745g00858, Peaxi162Scf00760g00035, Peaxi162Scf00763g00226, Peaxi162Scf00778g00312, Peaxi162Scf00804g00007, Peaxi162Scf00815g00353, Peaxi162Scf00816g00023, Peaxi162Scf00821g00112, Peaxi162Scf00828g00513, Peaxi162Scf00844g00038, Peaxi162Scf00853g00003, Peaxi162Scf00853g00004, Peaxi162Scf00855g00029, Peaxi162Scf00858g00311, Peaxi162Scf00859g00028, Peaxi162Scf00860g00029, Peaxi162Scf00878g00012, Peaxi162Scf00883g01114,
Peaxi162Scf00884g00023, Peaxi162Scf00914g00016, Peaxi162Scf00916g00135, Peaxi162Scf00931g00018, Peaxi162Scf00934g00148, Peaxi162Scf00935g00511, Peaxi162Scf00941g00038, Peaxi162Scf00951g00215, Peaxi162Scf00983g00004, Peaxi162Scf00985t00021, Peaxi162Scf00987g00036, Peaxi162Scf00992g00312, Peaxi162Scf00997g00110, Peaxi162Scf00998g00023, Peaxi162Scf01003g00121, Peaxi162Scf01016g00113, Peaxi162Scf01024g00326, Peaxi162Scf01039g00019, Peaxi162Scf01063g00224, Peaxi162Scf01063g00225, Peaxi162Scf01064t00021, Peaxi162Scf01071g00036, Peaxi162Scf01072g00049, Peaxi162Scf01083g00019, Peaxi162Scf01122g00018,
Peaxi162Scf01122g00019, Peaxi162Scf01195g00118, Peaxi162Scf01205g00112, Peaxi162Scf01277g00009, Peaxi162Scf01280g00024, Peaxi162Scf01329g00003, Peaxi162Scf01343g00111, Peaxi162Scf01343g00117, Peaxi162Scf01372g00049, Peaxi162Scf01413g00019, Peaxi162Scf01419g00122, Peaxi162Scf01424g00013, Peaxi162Scf01446g00005, Peaxi162Scf01475g00001, Peaxi162Scf01600g00007, Peaxi162Scf01890g00023, Peaxi162Scf02295g00024, Peaxi162Scf02459g00002, Peaxi162Scf03709g00004, Peaxi162Scf08257g00003
